Protein modification > glycosylation > N-linked glycosylation > oligosaccharyl transferase (OST) complex > component OST3/6
Avicennia marina, MapMan bin assignment (PLAZA 5.0)

Identifier: 18.1.1.5.3
Parent bin: Protein modification > glycosylation > N-linked glycosylation > oligosaccharyl transferase (OST) complex

Genes assigned to this bin (1):
- MSTRG.14647
